# Polyketide sugar unit biosynthesis - Prevotella scopos
KEGG pathway pscj00523
Organism: Prevotella scopos (Prokaryotes > Bacteria > Bacteroidota > Prevotella)
The steps and any description are KEGG's general ones. This genome's genes are matched to them by orthology.
Class: Metabolism > Metabolism of terpenoids and polyketides

## dTDP-L-Rha biosynthesis, Glc-1P => dTDP-L-Rha (module M00793, complete in this genome)
Step 1: D-Glucose 1-phosphate => dTDP-glucose. dTTP + D-Glucose 1-phosphate <=> Diphosphate + dTDP-glucose (R02328, EC 2.7.7.24). Catalysed by glucose-1-phosphate thymidylyltransferase: rfbA (J4856_08310).
Step 2: dTDP-glucose => dTDP-4-oxo-6-deoxy-D-glucose. dTDP-glucose <=> dTDP-4-oxo-6-deoxy-D-glucose + H2O (R06513, EC 4.2.1.46). Catalysed by dTDP-glucose 4,6-dehydratase: rfbB (J4856_02625).
Step 3: dTDP-4-oxo-6-deoxy-D-glucose <=> dTDP-4-dehydro-beta-L-rhamnose (R06514, EC 5.1.3.13). Catalysed by dTDP-4-dehydrorhamnose 3,5-epimerase: rfbC (J4856_02905).
Step 4: dTDP-4-dehydro-beta-L-rhamnose => dTDP-L-rhamnose. dTDP-L-rhamnose + NADP+ <=> dTDP-4-dehydro-beta-L-rhamnose + NADPH + H+ (R02777, EC 1.1.1.133). Catalysed by dTDP-4-dehydrorhamnose reductase: rfbD (J4856_09670).

## Compounds on the reference map, across all species
D-Glucose 1-phosphate; dTDP-4-dehydro-beta-L-rhamnose; dTDP-glucose; dTDP-6-deoxy-beta-L-talose; dTDP-L-rhamnose; dTDP-4-amino-4,6-dideoxy-D-glucose; dTDP-D-glucuronate; dTDP-3,4-dioxo-2,6-dideoxy-D-glucose; dTDP-D-fucose; dTDP-4-dimethylamino-4,6-dideoxy-5-C-methyl-D-allose; dTDP-4-oxo-5-C-methyl-L-rhamnose; dTDP-4-amino-4,6-dideoxy-5-C-methyl-D-allose; dTDP-4-oxo-6-deoxy-D-glucose; dTDP-3-oxo-6-deoxy-D-glucose; dTDP-3-oxo-4,6-dideoxy-D-glucose; dTDP-3-amino-3,4,6-trideoxy-D-glucose; dTDP-D-desosamine; dTDP-6-deoxy-D-allose; dTDP-3-methyl-4-oxo-2,6-dideoxy-L-allose; dTDP-L-mycarose; Maltol; dTDP-L-megosamine; dTDP-L-olivose; dTDP-L-oleandrose; dTDP-4-oxo-2,6-dideoxy-D-glucose; dTDP-3-amino-3,6-dideoxy-D-glucose; dTDP-4-oxo-6-deoxy-D-allose; dTDP-4-oxo-2,6-dideoxy-L-mannose; dTDP-4-oxo-2,6-dideoxy-D-allose; dTDP-D-mycaminose; dTDP-3-amino-2,3,6-trideoxy-4-keto-D-glucose; dTDP-5-dimethyl-L-lyxose; dTDP-3-oxo-2,6-dideoxy-D-glucose; dTDP-2,6-dideoxy-D-kanosamine; dTDP-D-angolosamine; dTDP-4-oxo-2,3,6-trideoxy-D-glucose; dTDP-4-amino-2,3,4,6-tetradeoxy-D-glucose; dTDP-D-forosamine; dTDP-3-methyl-4-oxo-2,6-dideoxy-D-glucose; dTDP-3-amino-3,6-dideoxy-alpha-D-galactopyranose; dTDP-3-dimethylamino-3,6-dideoxy-alpha-D-galactopyranose; dTDP-3-dehydro-6-deoxy-alpha-D-galactopyranose; dTDP-3-acetamido-3,6-dideoxy-alpha-D-galactopyranose; dTDP-alpha-D-fucofuranose; dTDP-3-O-methyl-4-oxo-2,6-dideoxy-L-mannose; dTDP-3-N,N-dimethylamino-2,3,6-trideoxy-4-keto-D-glucose; dTDP-3-N,N-dimethylamino-4-oxo-2,3,6-trideoxy-L-allose; dTDP-4-hydroxyamino-4,6-dideoxy-alpha-D-glucose; dTDP-4-deoxy-4-thio-alpha-D-digitoxose; dTDP-3-O-methyl-beta-L-rhamnose; dTDP-4-oxo-alpha-D-xylose; dTDP-4-oxo-2-deoxy-alpha-D-pentos-2-ene; dTDP-4-oxo-2-deoxy-beta-L-xylose; dTDP-4-amino-2,4-dideoxy-beta-L-xylose; dTDP-4-methylamino-2,4-dideoxy-beta-L-xylose; dTDP-4-ethylamino-3-O-methyl-2,4-dideoxy-L-threo-pentopyranose; dTDP-3-methyl-4-oxo-alpha-D-ribopyranose; dTDP-madurosamine

## Modules complete in this genome
  dTDP-L-Rha biosynthesis, Glc-1P => dTDP-L-Rha (M00793)

## Related pathways
  Novobiocin biosynthesis; Amino sugar and nucleotide sugar metabolism; Streptomycin biosynthesis
